Clusters of the STRING functional association network
Organism: Blastomyces parvus

Phenylalanine, tyrosine and tryptophan biosynthesis, and Histidine metabolic process: GX51_08171 (Imidazole glycerol phosphate synthase hisHF); GX51_08320 (Uncharacterized protein); GX51_08267 (Prephenate dehydratase); GX51_08050 (Imidazoleglycerol-phosphate dehydratase); GX51_08060 (4-hydroxyphenylpyruvate dioxygenase); GX51_07891 (L-aminoadipate-semialdehyde dehydrogenase); GX51_07788 (ATP phosphoribosyltransferase); GX51_07403 (Uncharacterized protein); GX51_07256 (Histidinol-phosphatase); GX51_07166 (Tryptophan synthase); GX51_07099 (Amidase domain-containing protein); GX51_07038 (Aminotran_1_2 domain-containing protein); GX51_07014 (Anthranilate synthase component I); GX51_06857 (Uncharacterized protein); GX51_06715 (4-hydroxyphenylpyruvate dioxygenase); GX51_06435 (DNA repair protein RAD16); GX51_06434 (DNA repair protein RAD16); GX51_06478 (Prephenate dehydratase); GX51_05737 (AP_endonuc_2 domain-containing protein); GX51_05429 (Aminotran_1_2 domain-containing protein); GX51_05069 (Anthranilate phosphoribosyltransferase); GX51_05003 (Uncharacterized protein); GX51_02532 (1-(5-phosphoribosyl)-5-[(5-phosphoribosylamino)methylideneamino] imida); GX51_03488 (Histidine biosynthesis trifunctional protein); GX51_03578 (Histidinol dehydrogenase); GX51_01368 (Homogentisate 1,2-dioxygenase); GX51_02799 (Prephenate dehydrogenase [NADP(+)]); GX51_00746 (Aromatic amino acid aminotransferase I); GX51_02290 (Aminodeoxychorismate synthase); GX51_01914 (Histidinol-phosphate transaminase); GX51_01536 (Chorismate synthase); GX51_01370 (4-hydroxyphenylpyruvate dioxygenase); GX51_01423 (Phenylacetate 2-hydroxylase); GX51_00646 (VOC domain-containing protein); GX51_00435 (Chorismate mutase); GX51_00279 (Multifunctional tryptophan biosynthesis protein)
Phenylalanine, tyrosine and tryptophan biosynthesis, and Tyrosine catabolic process: GX51_08267 (Prephenate dehydratase); GX51_08060 (4-hydroxyphenylpyruvate dioxygenase); GX51_07891 (L-aminoadipate-semialdehyde dehydrogenase); GX51_07166 (Tryptophan synthase); GX51_07099 (Amidase domain-containing protein); GX51_07038 (Aminotran_1_2 domain-containing protein); GX51_07014 (Anthranilate synthase component I); GX51_06857 (Uncharacterized protein); GX51_06715 (4-hydroxyphenylpyruvate dioxygenase); GX51_06478 (Prephenate dehydratase); GX51_05737 (AP_endonuc_2 domain-containing protein); GX51_05429 (Aminotran_1_2 domain-containing protein); GX51_05069 (Anthranilate phosphoribosyltransferase); GX51_05003 (Uncharacterized protein); GX51_01368 (Homogentisate 1,2-dioxygenase); GX51_02799 (Prephenate dehydrogenase [NADP(+)]); GX51_00746 (Aromatic amino acid aminotransferase I); GX51_02290 (Aminodeoxychorismate synthase); GX51_01536 (Chorismate synthase); GX51_01370 (4-hydroxyphenylpyruvate dioxygenase); GX51_01423 (Phenylacetate 2-hydroxylase); GX51_00646 (VOC domain-containing protein); GX51_00435 (Chorismate mutase); GX51_00279 (Multifunctional tryptophan biosynthesis protein)
Phenylalanine, tyrosine and tryptophan biosynthesis: GX51_08267 (Prephenate dehydratase); GX51_07166 (Tryptophan synthase); GX51_07038 (Aminotran_1_2 domain-containing protein); GX51_07014 (Anthranilate synthase component I); GX51_06857 (Uncharacterized protein); GX51_06478 (Prephenate dehydratase); GX51_05429 (Aminotran_1_2 domain-containing protein); GX51_05069 (Anthranilate phosphoribosyltransferase); GX51_05003 (Uncharacterized protein); GX51_02799 (Prephenate dehydrogenase [NADP(+)]); GX51_02290 (Aminodeoxychorismate synthase); GX51_01536 (Chorismate synthase); GX51_00646 (VOC domain-containing protein); GX51_00435 (Chorismate mutase); GX51_00279 (Multifunctional tryptophan biosynthesis protein)
Aromatic amino acid family biosynthetic process: GX51_08267 (Prephenate dehydratase); GX51_07166 (Tryptophan synthase); GX51_07014 (Anthranilate synthase component I); GX51_06478 (Prephenate dehydratase); GX51_05069 (Anthranilate phosphoribosyltransferase); GX51_02799 (Prephenate dehydrogenase [NADP(+)]); GX51_02290 (Aminodeoxychorismate synthase); GX51_01536 (Chorismate synthase); GX51_00435 (Chorismate mutase); GX51_00279 (Multifunctional tryptophan biosynthesis protein)
Tryptophan biosynthetic process: GX51_07166 (Tryptophan synthase); GX51_07014 (Anthranilate synthase component I); GX51_05069 (Anthranilate phosphoribosyltransferase); GX51_02290 (Aminodeoxychorismate synthase); GX51_00279 (Multifunctional tryptophan biosynthesis protein)
Tyrosine catabolic process, and 3,4-dihydroxybenzoate biosynthetic process: GX51_08060 (4-hydroxyphenylpyruvate dioxygenase); GX51_06715 (4-hydroxyphenylpyruvate dioxygenase); GX51_05737 (AP_endonuc_2 domain-containing protein); GX51_01368 (Homogentisate 1,2-dioxygenase); GX51_01370 (4-hydroxyphenylpyruvate dioxygenase)
Histidine metabolic process, and Zinc finger, C3HC4 RING-type: GX51_08171 (Imidazole glycerol phosphate synthase hisHF); GX51_08320 (Uncharacterized protein); GX51_08050 (Imidazoleglycerol-phosphate dehydratase); GX51_07788 (ATP phosphoribosyltransferase); GX51_07256 (Histidinol-phosphatase); GX51_06435 (DNA repair protein RAD16); GX51_06434 (DNA repair protein RAD16); GX51_02532 (1-(5-phosphoribosyl)-5-[(5-phosphoribosylamino)methylideneamino] imida); GX51_03488 (Histidine biosynthesis trifunctional protein); GX51_03578 (Histidinol dehydrogenase); GX51_01914 (Histidinol-phosphate transaminase)
Histidine metabolic process: GX51_08171 (Imidazole glycerol phosphate synthase hisHF); GX51_08050 (Imidazoleglycerol-phosphate dehydratase); GX51_07788 (ATP phosphoribosyltransferase); GX51_02532 (1-(5-phosphoribosyl)-5-[(5-phosphoribosylamino)methylideneamino] imida); GX51_03488 (Histidine biosynthesis trifunctional protein); GX51_01914 (Histidinol-phosphate transaminase)
Tryptophan catabolic process, and Kynurenine aminotransferase activity: BNA4 (Kynurenine 3-monooxygenase); GX51_07075 (Kynurenine formamidase); GX51_06410 (Kynurenine aminotransferase); GX51_04527 (Aromatic-L-amino-acid decarboxylase); BNA5 (Kynureninase); GX51_02044 (Tryptophan aminotransferase); GX51_00580 (Indoleamine 2,3-dioxygenase)
Pentose phosphate pathway, and Glycolysis: GX51_06972 (6-phosphofructo-2-kinase); GX51_08280 (Triosephosphate isomerase); GX51_08082 (Ribulose-phosphate 3-epimerase); GX51_08063 (6-phosphogluconolactonase); GX51_08006 (Fructose-bisphosphate aldolase); GX51_07992 (Glucosamine-6-phosphate isomerase); GX51_07963 (Phosphotransferase); GX51_07985 (N-acetylglucosamine-6-phosphate deacetylase); GX51_07967 (Phosphoglucomutase); GX51_07721 (Fructose-1,6-bisphosphatase I); GX51_06033 (Uncharacterized protein); GX51_07408 (Uncharacterized protein); GX51_07357 (Ribose-phosphate pyrophosphokinase); GX51_07114 (6-phosphofructo-2-kinase/fructose-2, 6-bisphosphatase); GX51_07072 (ATP-dependent 6-phosphofructokinase); GX51_06699 (Ribose-phosphate pyrophosphokinase 2); GX51_06529 (Uncharacterized protein); GX51_06035 (6-phosphofructo-2-kinase/fructose-2, 6-bisphosphatase); GX51_05769 (Aldose 1-epimerase); GX51_05593 (Phosphotransferase); GX51_04028 (Glyceraldehyde-3-phosphate dehydrogenase); GX51_05557 (Galactose-1-phosphate uridylyltransferase); GX51_05519 (Transketolase); GX51_05350 (Glutamine-fructose-6-phosphate transaminase (Isomerizing)); GX51_05161 (Glucose-6-phosphate isomerase); GX51_05184 (UDP-glucose 4-epimerase); GX51_05249 (Phosphoglucomutase); GX51_05111 (6-phosphogluconate dehydrogenase, decarboxylating); GX51_05061 (Gluconokinase); GX51_05058 (NAD-dependent histone deacetylase SIR2); GX51_03045 (Fructose-bisphosphate aldolase); GX51_04590 (Phosphoglycerate kinase); GX51_04167 (Glucose-6-phosphate 1-dehydrogenase); GX51_04060 (Ribose 5-phosphate isomerase A); GX51_03793 (Triosephosphate isomerase); GX51_03792 (Ribose 5-phosphate isomerase); GX51_03807 (Mannitol-1-phosphate 5-dehydrogenase); GX51_03743 (Phosphoacetylglucosamine mutase); GX51_03594 (6-phosphogluconate dehydrogenase, decarboxylating); GX51_03472 (Beta-glucosidase); GX51_03213 (Transaldolase); GX51_02851 (Phosphotransferase); GX51_02529 (Glucosamine 6-phosphate N-acetyltransferase); GX51_02506 (UTP--glucose-1-phosphate uridylyltransferase); GX51_02444 (UDP-N-acetylglucosamine pyrophosphorylase); GX51_02305 (Mannose-6-phosphate isomerase); GX51_01976 (Ribose-phosphate pyrophosphokinase); GX51_02052 (Phosphotransferase); GX51_01893 (Arabinan endo-1,5-alpha-L-arabinosidase); GX51_01989 (Aldose 1-epimerase); GX51_01764 (Phosphoglycerate mutase); GX51_01632 (Arabinan endo-1,5-alpha-L-arabinosidase); GX51_01686 (Enolase); GX51_00527 (Ribokinase); GX51_00214 (Galactokinase)
Pentose phosphate pathway, and Glycolysis: GX51_06972 (6-phosphofructo-2-kinase); GX51_08280 (Triosephosphate isomerase); GX51_08082 (Ribulose-phosphate 3-epimerase); GX51_08063 (6-phosphogluconolactonase); GX51_08006 (Fructose-bisphosphate aldolase); GX51_07963 (Phosphotransferase); GX51_07967 (Phosphoglucomutase); GX51_07721 (Fructose-1,6-bisphosphatase I); GX51_06033 (Uncharacterized protein); GX51_07408 (Uncharacterized protein); GX51_07357 (Ribose-phosphate pyrophosphokinase); GX51_07114 (6-phosphofructo-2-kinase/fructose-2, 6-bisphosphatase); GX51_07072 (ATP-dependent 6-phosphofructokinase); GX51_06699 (Ribose-phosphate pyrophosphokinase 2); GX51_06529 (Uncharacterized protein); GX51_06035 (6-phosphofructo-2-kinase/fructose-2, 6-bisphosphatase); GX51_05593 (Phosphotransferase); GX51_04028 (Glyceraldehyde-3-phosphate dehydrogenase); GX51_05519 (Transketolase); GX51_05161 (Glucose-6-phosphate isomerase); GX51_05111 (6-phosphogluconate dehydrogenase, decarboxylating); GX51_05061 (Gluconokinase); GX51_05058 (NAD-dependent histone deacetylase SIR2); GX51_03045 (Fructose-bisphosphate aldolase); GX51_04590 (Phosphoglycerate kinase); GX51_04167 (Glucose-6-phosphate 1-dehydrogenase); GX51_04060 (Ribose 5-phosphate isomerase A); GX51_03793 (Triosephosphate isomerase); GX51_03807 (Mannitol-1-phosphate 5-dehydrogenase); GX51_03594 (6-phosphogluconate dehydrogenase, decarboxylating); GX51_03213 (Transaldolase); GX51_02851 (Phosphotransferase); GX51_02305 (Mannose-6-phosphate isomerase); GX51_01976 (Ribose-phosphate pyrophosphokinase); GX51_01893 (Arabinan endo-1,5-alpha-L-arabinosidase); GX51_01764 (Phosphoglycerate mutase); GX51_01632 (Arabinan endo-1,5-alpha-L-arabinosidase); GX51_01686 (Enolase); GX51_00527 (Ribokinase)
Glycolysis, and Pentose phosphate pathway: GX51_06972 (6-phosphofructo-2-kinase); GX51_08280 (Triosephosphate isomerase); GX51_08006 (Fructose-bisphosphate aldolase); GX51_07963 (Phosphotransferase); GX51_07967 (Phosphoglucomutase); GX51_07721 (Fructose-1,6-bisphosphatase I); GX51_06033 (Uncharacterized protein); GX51_07114 (6-phosphofructo-2-kinase/fructose-2, 6-bisphosphatase); GX51_07072 (ATP-dependent 6-phosphofructokinase); GX51_06529 (Uncharacterized protein); GX51_06035 (6-phosphofructo-2-kinase/fructose-2, 6-bisphosphatase); GX51_05593 (Phosphotransferase); GX51_04028 (Glyceraldehyde-3-phosphate dehydrogenase); GX51_05519 (Transketolase); GX51_05161 (Glucose-6-phosphate isomerase); GX51_05058 (NAD-dependent histone deacetylase SIR2); GX51_03045 (Fructose-bisphosphate aldolase); GX51_04590 (Phosphoglycerate kinase); GX51_03793 (Triosephosphate isomerase); GX51_03807 (Mannitol-1-phosphate 5-dehydrogenase); GX51_03213 (Transaldolase); GX51_02851 (Phosphotransferase); GX51_02305 (Mannose-6-phosphate isomerase); GX51_01764 (Phosphoglycerate mutase); GX51_01686 (Enolase)
Glycolytic process, and Insulin effects increased synthesis of Xylulose-5-Phosphate: GX51_08280 (Triosephosphate isomerase); GX51_08006 (Fructose-bisphosphate aldolase); GX51_07967 (Phosphoglucomutase); GX51_06033 (Uncharacterized protein); GX51_06529 (Uncharacterized protein); GX51_04028 (Glyceraldehyde-3-phosphate dehydrogenase); GX51_05519 (Transketolase); GX51_05161 (Glucose-6-phosphate isomerase); GX51_05058 (NAD-dependent histone deacetylase SIR2); GX51_03045 (Fructose-bisphosphate aldolase); GX51_04590 (Phosphoglycerate kinase); GX51_03793 (Triosephosphate isomerase); GX51_03213 (Transaldolase); GX51_01764 (Phosphoglycerate mutase); GX51_01686 (Enolase)
Glycolytic process, and Phosphoglycerate mutase family: GX51_08280 (Triosephosphate isomerase); GX51_08006 (Fructose-bisphosphate aldolase); GX51_06033 (Uncharacterized protein); GX51_04028 (Glyceraldehyde-3-phosphate dehydrogenase); GX51_05058 (NAD-dependent histone deacetylase SIR2); GX51_03045 (Fructose-bisphosphate aldolase); GX51_04590 (Phosphoglycerate kinase); GX51_03793 (Triosephosphate isomerase); GX51_01764 (Phosphoglycerate mutase); GX51_01686 (Enolase)
Glycolytic process: GX51_08280 (Triosephosphate isomerase); GX51_08006 (Fructose-bisphosphate aldolase); GX51_04028 (Glyceraldehyde-3-phosphate dehydrogenase); GX51_04590 (Phosphoglycerate kinase); GX51_01686 (Enolase)
Insulin effects increased synthesis of Xylulose-5-Phosphate, and Alpha-D-phosphohexomutase, alpha/beta/alpha domain II: GX51_07967 (Phosphoglucomutase); GX51_06529 (Uncharacterized protein); GX51_05519 (Transketolase); GX51_05161 (Glucose-6-phosphate isomerase); GX51_03213 (Transaldolase)
Carbohydrate phosphorylation, and Periplasmic space: GX51_06972 (6-phosphofructo-2-kinase); GX51_07963 (Phosphotransferase); GX51_07721 (Fructose-1,6-bisphosphatase I); GX51_07114 (6-phosphofructo-2-kinase/fructose-2, 6-bisphosphatase); GX51_07072 (ATP-dependent 6-phosphofructokinase); GX51_06035 (6-phosphofructo-2-kinase/fructose-2, 6-bisphosphatase); GX51_05593 (Phosphotransferase); GX51_03807 (Mannitol-1-phosphate 5-dehydrogenase); GX51_02851 (Phosphotransferase); GX51_02305 (Mannose-6-phosphate isomerase)
Hexokinase, and Periplasmic space: GX51_07963 (Phosphotransferase); GX51_07721 (Fructose-1,6-bisphosphatase I); GX51_07072 (ATP-dependent 6-phosphofructokinase); GX51_05593 (Phosphotransferase); GX51_02851 (Phosphotransferase)
Mixed, incl. Tubular endosome, and L-xylulose reductase (NADP+) activity: GX51_06461 (Uncharacterized protein); GX51_06341 (Uncharacterized protein); GX51_02587 (Uncharacterized protein); GX51_00873 (Uncharacterized protein); GX51_00892 (Uncharacterized protein)
Pentose phosphate pathway: GX51_08082 (Ribulose-phosphate 3-epimerase); GX51_08063 (6-phosphogluconolactonase); GX51_07408 (Uncharacterized protein); GX51_07357 (Ribose-phosphate pyrophosphokinase); GX51_06699 (Ribose-phosphate pyrophosphokinase 2); GX51_05111 (6-phosphogluconate dehydrogenase, decarboxylating); GX51_05061 (Gluconokinase); GX51_04167 (Glucose-6-phosphate 1-dehydrogenase); GX51_04060 (Ribose 5-phosphate isomerase A); GX51_03594 (6-phosphogluconate dehydrogenase, decarboxylating); GX51_01976 (Ribose-phosphate pyrophosphokinase); GX51_01893 (Arabinan endo-1,5-alpha-L-arabinosidase); GX51_01632 (Arabinan endo-1,5-alpha-L-arabinosidase); GX51_00527 (Ribokinase)
Ribose-phosphate pyrophosphokinase, and Pentose phosphate pathway: GX51_08082 (Ribulose-phosphate 3-epimerase); GX51_07357 (Ribose-phosphate pyrophosphokinase); GX51_06699 (Ribose-phosphate pyrophosphokinase 2); GX51_04060 (Ribose 5-phosphate isomerase A); GX51_01976 (Ribose-phosphate pyrophosphokinase); GX51_01632 (Arabinan endo-1,5-alpha-L-arabinosidase); GX51_00527 (Ribokinase)
D-gluconate metabolic process, and Glucosamine/galactosamine-6-phosphate isomerase: GX51_08063 (6-phosphogluconolactonase); GX51_05111 (6-phosphogluconate dehydrogenase, decarboxylating); GX51_05061 (Gluconokinase); GX51_04167 (Glucose-6-phosphate 1-dehydrogenase); GX51_03594 (6-phosphogluconate dehydrogenase, decarboxylating)
Mixed, incl. Synthesis of UDP-N-acetyl-glucosamine, and Galactose catabolism: GX51_07992 (Glucosamine-6-phosphate isomerase); GX51_07985 (N-acetylglucosamine-6-phosphate deacetylase); GX51_05769 (Aldose 1-epimerase); GX51_05557 (Galactose-1-phosphate uridylyltransferase); GX51_05350 (Glutamine-fructose-6-phosphate transaminase (Isomerizing)); GX51_05184 (UDP-glucose 4-epimerase); GX51_05249 (Phosphoglucomutase); GX51_03792 (Ribose 5-phosphate isomerase); GX51_03743 (Phosphoacetylglucosamine mutase); GX51_03472 (Beta-glucosidase); GX51_02529 (Glucosamine 6-phosphate N-acetyltransferase); GX51_02506 (UTP--glucose-1-phosphate uridylyltransferase); GX51_02444 (UDP-N-acetylglucosamine pyrophosphorylase); GX51_02052 (Phosphotransferase); GX51_01989 (Aldose 1-epimerase); GX51_00214 (Galactokinase)
Galactose catabolism, and Uridylyltransferase activity: GX51_05769 (Aldose 1-epimerase); GX51_05557 (Galactose-1-phosphate uridylyltransferase); GX51_05184 (UDP-glucose 4-epimerase); GX51_05249 (Phosphoglucomutase); GX51_03792 (Ribose 5-phosphate isomerase); GX51_03743 (Phosphoacetylglucosamine mutase); GX51_03472 (Beta-glucosidase); GX51_02506 (UTP--glucose-1-phosphate uridylyltransferase); GX51_02444 (UDP-N-acetylglucosamine pyrophosphorylase); GX51_01989 (Aldose 1-epimerase); GX51_00214 (Galactokinase)
Galactose catabolism: GX51_05769 (Aldose 1-epimerase); GX51_05557 (Galactose-1-phosphate uridylyltransferase); GX51_05184 (UDP-glucose 4-epimerase); GX51_01989 (Aldose 1-epimerase); GX51_00214 (Galactokinase)
N-acetylglucosamine catabolic process, and UDP-N-acetylglucosamine metabolic process: GX51_07992 (Glucosamine-6-phosphate isomerase); GX51_07985 (N-acetylglucosamine-6-phosphate deacetylase); GX51_05350 (Glutamine-fructose-6-phosphate transaminase (Isomerizing)); GX51_02529 (Glucosamine 6-phosphate N-acetyltransferase); GX51_02052 (Phosphotransferase)
Synthesis of GDP-mannose: GX51_07815 (Mannose-1-phosphate guanyltransferase); GX51_03668 (Uncharacterized protein); GX51_01643 (Phosphomannomutase); GX51_01378 (Mannose-1-phosphate guanylyltransferase); GX51_01085 (Nudix hydrolase domain-containing protein)
Glycogen metabolism, and Trehalose metabolic process: GX51_07225 (CBM21 domain-containing protein); GX51_07134 (Trehalose-phosphatase); GX51_05694 (1,4-alpha-glucan-branching enzyme); GX51_05758 (Trehalose 6-phosphate synthase/phosphatase); GX51_05639 (Alpha-amylase); GX51_04868 (Alpha-amylase); GX51_04867 (Glucoamylase); GX51_04530 (Uncharacterized protein); GX51_04451 (Alpha-amylase); GX51_03528 (Trehalose-6-phosphate synthase); GX51_03039 (Glycogen debranching enzyme); GX51_02600 (Glycos_transf_1 domain-containing protein); GX51_02759 (Uncharacterized protein); GX51_02317 (Alpha-1,4 glucan phosphorylase); GX51_01568 (Trehalase); GX51_01250 (Trehalase); GX51_01188 (Uncharacterized protein); GX51_00533 (Glycogen [starch] synthase)
Trehalose metabolic process, and Glycosyl hydrolase, family 13, catalytic domain: GX51_07134 (Trehalose-phosphatase); GX51_05694 (1,4-alpha-glucan-branching enzyme); GX51_05758 (Trehalose 6-phosphate synthase/phosphatase); GX51_05639 (Alpha-amylase); GX51_04868 (Alpha-amylase); GX51_04867 (Glucoamylase); GX51_04530 (Uncharacterized protein); GX51_04451 (Alpha-amylase); GX51_03528 (Trehalose-6-phosphate synthase); GX51_03039 (Glycogen debranching enzyme); GX51_02317 (Alpha-1,4 glucan phosphorylase); GX51_01568 (Trehalase); GX51_01250 (Trehalase)
Glycosyl hydrolase, family 13, catalytic domain, and Glycogen catabolic process: GX51_05694 (1,4-alpha-glucan-branching enzyme); GX51_04868 (Alpha-amylase); GX51_04451 (Alpha-amylase); GX51_03039 (Glycogen debranching enzyme); GX51_02317 (Alpha-1,4 glucan phosphorylase)
Mixed, incl. HNH endonuclease, and ANK repeat: GX51_08011 (Uncharacterized protein); GX51_05696 (Uncharacterized protein); GX51_02403 (Uncharacterized protein); GX51_01685 (HNHc domain-containing protein); GX51_00330 (Uncharacterized protein)
Trehalose metabolic process: GX51_07134 (Trehalose-phosphatase); GX51_05758 (Trehalose 6-phosphate synthase/phosphatase); GX51_03528 (Trehalose-6-phosphate synthase); GX51_01568 (Trehalase); GX51_01250 (Trehalase)
Glycosyl transferase family 8, and Glycogen synthesis: GX51_07225 (CBM21 domain-containing protein); GX51_02600 (Glycos_transf_1 domain-containing protein); GX51_02759 (Uncharacterized protein); GX51_01188 (Uncharacterized protein); GX51_00533 (Glycogen [starch] synthase)
Mixed, incl. Alditol phosphate metabolic process, and Water channel activity: GX51_07812 (Glycerol kinase); GX51_07972 (MFS domain-containing protein); GX51_07772 (RRM domain-containing protein); GX51_07691 (Uncharacterized protein); GX51_07320 (Uncharacterized protein); GX51_06384 (DAO domain-containing protein); GX51_06032 (MFS domain-containing protein); GX51_05098 (Glycerol 3-phosphatase 1); GX51_04564 (Glycerol 3-phosphatase 1); GX51_03827 (Glycerol-3-phosphate dehydrogenase); GX51_03040 (Glycerol-3-phosphate dehydrogenase [NAD(+)]); GX51_02531 (FAD-binding PCMH-type domain-containing protein); GX51_02039 (Aquaporin rerated protein, other eukaryote); GX51_00645 (Uncharacterized protein); GX51_00648 (Glycerol-3-phosphate dehydrogenase); GX51_00353 (Bromo domain-containing protein); GX51_00644 (Glycerol kinase)
Alditol phosphate metabolic process, and Water channel activity: GX51_07320 (Uncharacterized protein); GX51_06384 (DAO domain-containing protein); GX51_03827 (Glycerol-3-phosphate dehydrogenase); GX51_03040 (Glycerol-3-phosphate dehydrogenase [NAD(+)]); GX51_02531 (FAD-binding PCMH-type domain-containing protein); GX51_02039 (Aquaporin rerated protein, other eukaryote); GX51_00645 (Uncharacterized protein); GX51_00648 (Glycerol-3-phosphate dehydrogenase); GX51_00353 (Bromo domain-containing protein); GX51_00644 (Glycerol kinase)
Alditol phosphate metabolic process: GX51_06384 (DAO domain-containing protein); GX51_03827 (Glycerol-3-phosphate dehydrogenase); GX51_03040 (Glycerol-3-phosphate dehydrogenase [NAD(+)]); GX51_00648 (Glycerol-3-phosphate dehydrogenase); GX51_00644 (Glycerol kinase)
